Organism: Malus domestica

Inferred computationally, by protein orthology, from the curated rice pathway; names of forms and residue numbers follow that pathway's proteins.

Steps, following the curated links (steps without a link are placed after those that make their inputs):

Reaction 1: dihydroneopterin aldolase
Inputs: dihydroneopterin
Outputs: glycolaldehyde + 6-hydroxymethyl-dihydropterin
Takes place in: cytosol
Catalysed by: Homologues of dihydroneopterin aldolase (LOC_OS08G44210.1), dihydroneopterin aldolase activity (EC 4.1.2.25)
Where:
  dihydroneopterin = 7,8-dihydroneopterin
  Homologues of dihydroneopterin aldolase (LOC_OS08G44210.1) = any of LOC103454181, LOC103449579
Leads to: step 2

Reaction 2: 2-amino-4-hydroxy-6-hydroxymethyldihydropteridine pyrophosphokinase
Inputs: 6-hydroxymethyl-dihydropterin + ATP
Outputs: 2-amino-4-hydroxy-6-hydroxymethyl-7,8-dihydropteridine diphosphate + AMP
Takes place in: cytosol
Catalysed by: Homologues of folic acid synthesis protein (LOC_OS07G42632.1), 2-amino-4-hydroxy-6-hydroxymethyldihydropteridine diphosphokinase activity (EC 2.7.6.3)
Where:
  2-amino-4-hydroxy-6-hydroxymethyl-7,8-dihydropteridine diphosphate = (2-amino-4-hydroxy-7,8-dihydropteridin-6-yl)methyl trihydrogen diphosphate
  Homologues of folic acid synthesis protein (LOC_OS07G42632.1) = any of LOC103446277, MD06G0020100
Leads to: step 3

Reaction 3: Dihydropteroate synthase
Inputs: ABENZ + 2-amino-4-hydroxy-6-hydroxymethyl-7,8-dihydropteridine diphosphate
Outputs: 7,8-dihydropteroate + PPi
Takes place in: cytosol
Catalysed by: dihydropteroate synthase, dihydropteroate synthase activity (EC 2.5.1.15)
Where:
  ABENZ = 4-aminobenzoic acid
  7,8-dihydropteroate = 7,8-dihydropteroic acid
  dihydropteroate synthase = any of Homologues of folic acid synthesis protein (LOC_OS07G42632.1), Homologues of vacuolar protein-sorting protein bro1 (LOC_OS10G35250.1)
  Homologues of vacuolar protein-sorting protein bro1 (LOC_OS10G35250.1) = any of LOC103402624, MD13G0027800

Reaction 4: dihydrofolate reductase
Inputs: DHF + NADPH + H+
Outputs: NADP+ + THF
Takes place in: cytosol
Catalysed by: Homologues of bifunctional dihydrofolate reductase-thymidylate synthase (LOC_OS12G26060.1), dihydrofolate reductase activity (EC 1.5.1.3)
Where:
  DHF = dihydrofolate(2-)
  THF = (6S)-5,6,7,8-tetrahydrofolate(2-)
  Homologues of bifunctional dihydrofolate reductase-thymidylate synthase (LOC_OS12G26060.1) = any of MD05G0053200, MD05G0053300, MD10G0059400
Leads on, in another pathway, to: folylpolyglutamate synthetase; tetrahydrofolate synthase; Glycine hydroxymethyltransferase; Glycine hydroxymethyltransferase II

Reaction 5: phosphoribosylglycinamide formyltransferase
Inputs: 10-formyl-THF + PRGA
Outputs: N-Formyl-GAR + THF
Takes place in: cytosol
Catalysed by: Homologues of formyl transferase (LOC_OS05G18790.1), phosphoribosylglycinamide formyltransferase activity (EC 2.1.2.2)
Where:
  10-formyl-THF = 10-formyltetrahydrofolate(2-)
  PRGA = N(1)-(5-phospho-beta-D-ribosyl)glycinamide(1-)
  N-Formyl-GAR = N(2)-formyl-N(1)-(5-phospho-beta-D-ribosyl)glycinamide(2-)
  Homologues of formyl transferase (LOC_OS05G18790.1) = any of MD10G0281900, MD03G0126700

Members (11): LOC103402624, LOC103446277, LOC103449579, LOC103454181, MD03G0126700, MD05G0053200, MD05G0053300, MD06G0020100, MD10G0059400, MD10G0281900, MD13G0027800

Pathway: Tetrahydrofolate biosynthesis I
Plant Reactome R-MDO-1119265; GO: tetrahydrofolate biosynthetic process (GO:0046654)

Part of: Cofactor biosyntheses